Molybdopterin biosynthesis in Mucilaginibacter pedocola

Class: Cofactor biosynthesis. Proteins placed by automatic annotation (unreviewed entries).

Member: molybdopterin molybdotransferase (EC 2.10.1.1). Genes: BC343_01835 (A0A1S9PLJ1)
  adenylyl-molybdopterin + molybdate = Mo-molybdopterin + AMP + H(+) [RHEA:35047]
Member: GTP 3',8-cyclase (EC 4.1.99.22). Genes: BC343_01830 (A0A1S9PLI8)
  GTP + AH2 + S-adenosyl-L-methionine = (8S)-3',8-cyclo-7,8-dihydroguanosine 5'-triphosphate + 5'-deoxyadenosine + L-methionine + A + H(+) [RHEA:49576]
Member: cyclic pyranopterin monophosphate synthase (EC 4.6.1.17). Genes: BC343_01840 (A0A1S9PLL9)
  (8S)-3',8-cyclo-7,8-dihydroguanosine 5'-triphosphate = cyclic pyranopterin phosphate + diphosphate [RHEA:49580]
Other members. Genes: BC343_03025 (A0A1S9PM79)
